Organism: Ruegeria denitrificans. Proteins placed by automatic annotation (unreviewed entries).

Sub-pathway: S-adenosyl-L-methionine from L-methionine
Step 1 of 1: methionine adenosyltransferase (EC 2.5.1.6). Genes: metK (RUE5091_03565, A0A0P1IHD6)
  L-methionine + ATP + H2O = S-adenosyl-L-methionine + phosphate + diphosphate [RHEA:21080]

Pathway: S-adenosyl-L-methionine biosynthesis (amino-acid biosynthesis) in Ruegeria denitrificans.
